Novobiocin biosynthesis - Lutibacter profundi
KEGG pathway lut00401
Organism: Lutibacter profundi (Prokaryotes > Bacteria > Bacteroidota > Lutibacter)
The steps and any description are KEGG's general ones. This genome's genes are matched to them by orthology.
Class: Metabolism > Biosynthesis of other secondary metabolites

[Reactions]
* L-Tyrosine <=> 3-(4-Hydroxyphenyl)pyruvate. L-Tyrosine + 2-Oxoglutarate <=> 3-(4-Hydroxyphenyl)pyruvate + L-Glutamate (R00734, EC 2.6.1.1, 2.6.1.9). Catalysed by aspartate aminotransferase: Lupro_03375, Lupro_06985; histidinol-phosphate aminotransferase: Lupro_02470.
* Prephenate => 3-(4-Hydroxyphenyl)pyruvate. Prephenate + NAD+ <=> 3-(4-Hydroxyphenyl)pyruvate + CO2 + NADH + H+ (R01728, EC 1.3.1.12). Catalysed by prephenate dehydrogenase: Lupro_06125.
